Organism: Methanothermus fervidus DSM 2088, genome GCF_000166095.1 (Euryarchaeota); 2 of 8 orthologous groups of one pathway present.

- SNZ1, Pyridoxal 5'-phosphate synthase subunit PdxS (COG0214; EC 4.3.3.6): MFER_RS01830 (WP_013413443.1, 293 aa)
  aldehydo-D-ribose 5-phosphate + D-glyceraldehyde 3-phosphate + L-glutamine = pyridoxal 5'-phosphate + L-glutamate + phosphate + 3 H2O + H(+)
- SNZ2, Pyridoxal 5'-phosphate synthase subunit PdxT (glutamine amidotransferase) (COG0311; EC 4.3.3.6): MFER_RS00550 (WP_048060526.1, 188 aa)
  aldehydo-D-ribose 5-phosphate + D-glyceraldehyde 3-phosphate + L-glutamine = pyridoxal 5'-phosphate + L-glutamate + phosphate + 3 H2O + H(+)
Not found in this genome: PdxB (COG1052), dxs (COG1154), pdxA (COG1995), pdxJ (COG0854), pdxK (COG2240), pdxH (COG0259)

Pathway or system: Pyridoxal phosphate biosynthesis.
